Pathway: Two-component system - Halococcoides cellulosivorans
KEGG pathway harc02020
Organism: Halococcoides cellulosivorans (Prokaryotes > Archaea > Methanobacteriota > Halococcoides)
Projected from a reference pathway through KEGG orthologs, so not all of it need apply to this organism.
Class: Environmental Information Processing > Signal transduction

[Interactions and regulation (reference wiring, genes placed by orthology)]
- The complex of HARCEL1_05345 [cheA] + HARCEL1_00590 [mcp] group (HARCEL1_00590 [mcp], HARCEL1_02240 [mcp], HARCEL1_03615 [mcp], HARCEL1_07455 [mcp], HARCEL1_07990 [mcp], HARCEL1_11615 [mcp], HARCEL1_12045 [mcp]) + HARCEL1_00595 [cheW]/HARCEL1_02610 [cheW]/HARCEL1_05355 [cheW] activates HARCEL1_04650 [cheY]/HARCEL1_06595 [cheY] and HARCEL1_05350 [cheB] by phosphorylation.
- HARCEL1_05350 [cheB] inhibits HARCEL1_00590 [mcp] group by demethylation.
- HARCEL1_05340 [cheR] activates HARCEL1_00590 [mcp] group by methylation.

[Genes]
- HARCEL1_03810: phosphate ABC transporter substrate-binding protein [K02040]
- HARCEL1_07325: phosphate-binding protein [K02040]
- HARCEL1_06975: hypothetical protein [K02259; EC 1.17.99.9]
- HARCEL1_06900: triphosphoribosyl-dephospho-CoA synthase [K05966; EC 2.4.2.52]
- HARCEL1_13040: transcriptional regulator [K04751]
- glnA (HARCEL1_00110): type I glutamate--ammonia ligase [K01915; EC 6.3.1.2]
- HARCEL1_04625: 3-ketoacyl-CoA thiolase [K00626; EC 2.3.1.9]
- HARCEL1_05340: chemotaxis protein CheR [K00575; EC 2.1.1.80]
- HARCEL1_00590: chemotaxis protein [K03406]
- HARCEL1_02240: histidine kinase [K03406]
- HARCEL1_03615: methyl-accepting chemotaxis protein [K03406]
- HARCEL1_07455: histidine kinase [K03406]
- HARCEL1_07990: hypothetical protein [K03406]
- HARCEL1_11615: histidine kinase [K03406]
- HARCEL1_12045: histidine kinase [K03406]
- HARCEL1_00595: chemotaxis protein CheW [K03408]
- HARCEL1_02610: chemotaxis protein CheW [K03408]
- HARCEL1_05355: chemotaxis protein CheW [K03408]
- HARCEL1_05345: chemotaxis protein CheA [K03407; EC 2.7.13.3]
- HARCEL1_04650: response regulator [K03413]
- HARCEL1_06595: response regulator [K03413]
- HARCEL1_05350: chemotaxis response regulator protein-glutamate methylesterase [K03412; EC 3.1.1.61, 3.5.1.44]
- HARCEL1_06930: cytochrome ubiquinol oxidase subunit I [K00425; EC 7.1.1.7]
- HARCEL1_06925: cytochrome D ubiquinol oxidase subunit II [K00426; EC 7.1.1.7]
- HARCEL1_02520: hypothetical protein [K01179; EC 3.2.1.4]
- HARCEL1_02560: hypothetical protein [K01179; EC 3.2.1.4]
- HARCEL1_04140: hypothetical protein [K01179; EC 3.2.1.4]
- HARCEL1_06550: glycoside hydrolase family 5 [K01179; EC 3.2.1.4]
- HARCEL1_06885: hypothetical protein [K01179; EC 3.2.1.4]
- HARCEL1_07045: hypothetical protein [K01179; EC 3.2.1.4]
- HARCEL1_07050: hypothetical protein [K01179; EC 3.2.1.4]
- HARCEL1_07310: hypothetical protein [K01179; EC 3.2.1.4]
- HARCEL1_07900: hypothetical protein [K01179; EC 3.2.1.4]
- HARCEL1_07905: hypothetical protein [K01179; EC 3.2.1.4]
- HARCEL1_08040: hypothetical protein [K01179; EC 3.2.1.4]
- HARCEL1_08640: hypothetical protein [K01179; EC 3.2.1.4]
- HARCEL1_08645: hypothetical protein [K01179; EC 3.2.1.4]
- HARCEL1_10305: glycoside hydrolase family 9 [K01179; EC 3.2.1.4]
- HARCEL1_10600: hypothetical protein [K01179; EC 3.2.1.4]
- HARCEL1_11220: hypothetical protein [K01179; EC 3.2.1.4]
- HARCEL1_11345: hypothetical protein [K01179; EC 3.2.1.4]
- HARCEL1_12035: hypothetical protein [K01179; EC 3.2.1.4]
